Pathway: Valine, leucine and isoleucine biosynthesis - Polypterus senegalus (gray bichir)
KEGG pathway psex00290
Organism: Polypterus senegalus (gray bichir) (Eukaryotes > Animals > Fishes > other Actinopterygii)
Genes are placed on KEGG's reference pathway by orthology. The organism may not use every step.
Class: Metabolism > Amino acid metabolism

Reactions:
- 3-Methyl-2-oxobutanoic acid => L-Valine. L-Valine + 2-Oxoglutarate <=> 3-Methyl-2-oxobutanoic acid + L-Glutamate (R01214, EC 2.6.1.42). Catalysed by branched-chain amino acid aminotransferase: bcat2 (120541911), bcat1 (120534197).
- (S)-3-Methyl-2-oxopentanoic acid => L-Isoleucine. L-Isoleucine + 2-Oxoglutarate <=> (S)-3-Methyl-2-oxopentanoic acid + L-Glutamate (R02199, EC 2.6.1.42). Catalysed by branched-chain amino acid aminotransferase: bcat2, bcat1.
- L-Threonine => 2-Oxobutanoate. L-Threonine <=> 2-Oxobutanoate + Ammonia (R00996, EC 4.3.1.19). Catalysed by threonine dehydratase: 120538602; L-serine/L-threonine ammonia-lyase: 120541038, sdsl (120541039).
- L-Leucine <=> 4-Methyl-2-oxopentanoate. L-Leucine + 2-Oxoglutarate <=> 4-Methyl-2-oxopentanoate + L-Glutamate (R01090, EC 2.6.1.42). Catalysed by branched-chain amino acid aminotransferase: bcat2, bcat1.

Compounds on the reference map, across all species:
Pyruvate; Acetyl-CoA; 2-Oxobutanoate; L-Leucine; 3-Methyl-2-oxobutanoic acid; L-Valine; L-Threonine; 4-Methyl-2-oxopentanoate; L-Isoleucine; (S)-3-Methyl-2-oxopentanoic acid; 2-Methylmaleate; alpha-Isopropylmalate; (R)-2-Methylmalate; 2-Isopropylmaleate; 3-Hydroxy-3-methyl-2-oxobutanoic acid; (2S)-2-Isopropyl-3-oxosuccinate; (R)-2,3-Dihydroxy-3-methylbutanoate; (2R,3S)-3-Isopropylmalate; (S)-2-Aceto-2-hydroxybutanoate; (R)-2,3-Dihydroxy-3-methylpentanoate; (S)-2-Acetolactate; D-erythro-3-Methylmalate; (R)-3-Hydroxy-3-methyl-2-oxopentanoate

Related pathways:
- Glycine, serine and threonine metabolism; Valine, leucine and isoleucine degradation; Pyruvate metabolism
